# Protein translocation > endoplasmic reticulum > GET post-translational insertion system > GET4-GET5 scaffold subcomplex > component SGT2

Organism: Petunia axillaris
Source: MapMan bin assignment (PLAZA 5.0)

Genes assigned to this bin (1):
- Peaxi162Scf00914g00016

Identifier: 23.3.2.3.2
Parent bin: Protein translocation > endoplasmic reticulum > GET post-translational insertion system > GET4-GET5 scaffold subcomplex
